Chromatin organisation > post-translational histone modification > histone lysine methylation > JmjC group histone demethylase activities > histone demethylase (PKDM12)
Zostera marina, MapMan bin assignment (PLAZA 5.0)

Identifier: 12.3.3.8.8
Parent bin: Chromatin organisation > post-translational histone modification > histone lysine methylation > JmjC group histone demethylase activities

Genes assigned to this bin (1):
- Zosma03g07560
